# Pmpca
Organism: Mus musculus (translated from human by orthology)
Identifier: Q9DC61
Protein name: Mitochondrial-processing peptidase subunit alpha

Regulation collected from pathway and interaction resources:
- Bmpr2 (Bone morphogenetic protein receptor type-2) acts on Pmpca [HPRD, PhosphoPoint; PMID 15188402]